# Methylphosphonate Degradation I (SMP0333273, PW338973)

Organism: Hafnia alvei ATCC 51873
Category: Metabolite Pathway / Metabolic
Propagated by homology from SMP0002077

## Summary
The pathway of methylphosphonate degradation starts with methylphosphonate being degrade by an ATP driven methylphosphonate degradation complex resulting in a alpha-D-ribose-1-methylphosphonate-5-triphosphate. This compound in turn is degraded by a water driven RPnTP hydrolase resulting in the release of a hydrogen ion, a pyrophosphate and a alpha-Dribose-1-methylphosphonate 5-phosphate. The latter compound is then involved with a carbon-phosphorous lyase resulting in the release of a methane and a 5-phospho-alpha-D-ribose 1,2-cyclic phosphate. This compound in turn gets degraded by a water driven 5-phospho-alpha-D-ribosyl 1,2-cyclic phosphate phosphodiesterase resulting in the release of a hydrogen ion and a alpha-D-ribose 1,5-biphosphate.

## Compounds and other labels in the diagram
Adenine; Adenosine triphosphate; Hydrogen Ion; Methane; Methylphosphonate; Phosphonate; Protein; Pyrophosphate; Ribose 1,5-bisphosphate; Water; α-D-Ribose 1,2-cyclic phosphate 5-phosphate; α-D-Ribose 1-methylphosphonate 5-phosphate; α-D-Ribose 1-methylphosphonate 5-triphosphate